A KEGG organism pathway
Organism: Ferruginibacter lapsinanis (Prokaryotes > Bacteria > Bacteroidota > Ferruginibacter)
The steps and any description are KEGG's general ones. This genome's genes are matched to them by orthology.
Only part of this genome's gene assignments is listed here.

Reaction sequence 1
1. L-Methionine => S-Adenosyl-L-methionine. Orthophosphate + Diphosphate + S-Adenosyl-L-methionine <=> ATP + L-Methionine + H2O (R00177, EC 2.5.1.6). Catalysed by S-adenosylmethionine synthetase: metK (LK994_11560).
2. S-Adenosyl-L-methionine => S-Adenosyl-L-homocysteine. S-Adenosyl-L-methionine + DNA cytosine <=> S-Adenosyl-L-homocysteine + 5-Methylcytosine in DNA (R04858, EC 2.1.1.37). Catalysed by DNA (cytosine-5)-methyltransferase 1: LK994_02340, LK994_10570.
3. S-Adenosyl-L-homocysteine => L-Homocysteine. S-Adenosyl-L-homocysteine + H2O <=> Adenosine + L-Homocysteine (R00192, EC 3.13.2.1). Catalysed by adenosylhomocysteinase: ahcY (LK994_11380).
4. L-Serine + L-Homocysteine => L-Cystathionine. L-Serine + L-Homocysteine <=> L-Cystathionine + H2O (R01290, EC 4.2.1.22). Catalysed by cystathionine beta-synthase: LK994_08930.

Reaction sequence 2
1. L-Serine <=> O-Acetyl-L-serine. L-Serine + Acetyl-CoA <=> O-Acetyl-L-serine + CoA (R00586, EC 2.3.1.30). Catalysed by serine O-acetyltransferase: LK994_10115.
2. O-Acetyl-L-serine + Hydrogen sulfide => L-Cysteine. O-Acetyl-L-serine + Hydrogen sulfide <=> L-Cysteine + Acetate (R00897, EC 2.5.1.47). Catalysed by cysteine synthase: cysK (LK994_10120).

Reaction sequence 3 (genes listed for only part of it)
1. L-Aspartate => 4-Phospho-L-aspartate. ATP + L-Aspartate <=> ADP + 4-Phospho-L-aspartate (R00480, EC 2.7.2.4). Catalysed by aspartate kinase: LK994_00020, LK994_01675; bifunctional aspartokinase / homoserine dehydrogenase 1: thrA (LK994_13315).
2. 4-Phospho-L-aspartate => L-Aspartate 4-semialdehyde. L-Aspartate 4-semialdehyde + Orthophosphate + NADP+ <=> 4-Phospho-L-aspartate + NADPH + H+ (R02291, EC 1.2.1.11). Catalysed by aspartate-semialdehyde dehydrogenase: LK994_04175.
3. L-Aspartate 4-semialdehyde <=> L-Homoserine. L-Homoserine + NAD+ <=> L-Aspartate 4-semialdehyde + NADH + H+ (R01773, EC 1.1.1.3). Catalysed by bifunctional aspartokinase / homoserine dehydrogenase 1: thrA. Alternatively: L-Homoserine + NADP+ <=> L-Aspartate 4-semialdehyde + NADPH + H+ (R01775, EC 1.1.1.3). Catalysed by bifunctional aspartokinase / homoserine dehydrogenase 1: thrA.
4. L-Homoserine <=> O-Succinyl-L-homoserine. Succinyl-CoA + L-Homoserine <=> CoA + O-Succinyl-L-homoserine (R01777, EC 2.3.1.46). Catalysed by homoserine O-acetyltransferase/O-succinyltransferase: metX (LK994_14055).
5. O-Succinyl-L-homoserine => L-Cystathionine. Reaction R03260.
6. From the product of step 3: L-Homoserine => O-Phospho-L-homoserine. ATP + L-Homoserine <=> ADP + O-Phospho-L-homoserine (R01771, EC 2.7.1.39). Catalysed by homoserine kinase: LK994_13310.
7. O-Phospho-L-homoserine => L-Cystathionine. Reaction R13363.
8. L-Cystathionine => L-Homocysteine. L-Cystathionine + H2O <=> L-Homocysteine + Ammonia + Pyruvate (R01286, EC 4.4.1.13). Catalysed by cysteine-S-conjugate beta-lyase: LK994_05590.
9. L-Homocysteine => L-Methionine. 5-Methyltetrahydrofolate + L-Homocysteine <=> Tetrahydrofolate + L-Methionine (R00946, EC 2.1.1.13). Catalysed by 5-methyltetrahydrofolate--homocysteine methyltransferase: metH (LK994_03825), LK994_03840.

Further reactions
L-Homoserine => O-Acetyl-L-homoserine. Acetyl-CoA + L-Homoserine <=> CoA + O-Acetyl-L-homoserine (R01776, EC 2.3.1.31). Catalysed by homoserine O-acetyltransferase/O-succinyltransferase: metX.
2-Oxobutanoate <=> (S)-2-Aminobutanoate. (S)-2-Aminobutanoate + 2-Oxoglutarate <=> 2-Oxobutanoate + L-Glutamate (R10991, EC 2.6.1.42). Catalysed by branched-chain amino acid aminotransferase: LK994_07745, LK994_09880.
O-Succinyl-L-homoserine => L-Homocysteine. O-Succinyl-L-homoserine + Hydrogen sulfide <=> L-Homocysteine + Succinate (R01288, EC 2.5.1.-). Catalysed by O-succinylhomoserine sulfhydrylase: LK994_14045.
L-Cysteine <=> Pyruvate. L-Cysteine + H2O <=> Hydrogen sulfide + Pyruvate + Ammonia (R00782, EC 4.4.1.13). Catalysed by cysteine-S-conjugate beta-lyase: LK994_05590.
3-Sulfino-L-alanine => 3-Sulfinylpyruvate. 3-Sulfino-L-alanine + 2-Oxoglutarate <=> 3-Sulfinylpyruvate + L-Glutamate (R02619, EC 2.6.1.1). Catalysed by aspartate aminotransferase: LK994_06965, LK994_09140.
L-Cysteine <=> Mercaptopyruvate. L-Cysteine + 2-Oxoglutarate <=> Mercaptopyruvate + Glutamate (R00896, EC 2.6.1.1). Catalysed by aspartate aminotransferase: LK994_06965, LK994_09140.
L-Cysteate <=> 3-Sulfopyruvate. L-Cysteate + 2-Oxoglutarate <=> 3-Sulfopyruvate + L-Glutamate (R02433, EC 2.6.1.1). Catalysed by aspartate aminotransferase: LK994_06965, LK994_09140.
L-Cystine => Thiocysteine. L-Cystine + H2O <=> Pyruvate + Ammonia + Thiocysteine (R02408, EC 4.4.1.13). Catalysed by cysteine-S-conjugate beta-lyase: LK994_05590.
O-Phospho-L-serine <=> 3-Phosphonooxypyruvate. O-Phospho-L-serine + 2-Oxoglutarate <=> 3-Phosphonooxypyruvate + L-Glutamate (R04173, EC 2.6.1.52). Catalysed by phosphoserine aminotransferase: serC (LK994_06140).
3-Phosphonooxypyruvate <=> 3-Phospho-D-glycerate. 3-Phospho-D-glycerate + NAD+ <=> 3-Phosphonooxypyruvate + NADH + H+ (R01513, EC 1.1.1.95). Catalysed by D-3-phosphoglycerate dehydrogenase / 2-oxoglutarate reductase: LK994_02930, serA (LK994_11105).
O-Phospho-L-serine => L-Cysteine. O-Phospho-L-serine + Hydrogen sulfide <=> L-Cysteine + Orthophosphate (R07274, EC 2.5.1.47). Catalysed by cysteine synthase: cysK.
O-Acetyl-L-serine => S-Sulfo-L-cysteine. O-Acetyl-L-serine + Thiosulfate <=> S-Sulfo-L-cysteine + Acetate (R03132, EC 2.5.1.144). Catalysed by S-sulfo-L-cysteine synthase (O-acetyl-L-serine-dependent): cysM (LK994_10185).
L-Methionine S-oxide => L-Methionine. L-Methionine + Thioredoxin disulfide + H2O <=> L-Methionine S-oxide + Thioredoxin (R02025, EC 1.8.4.14). Catalysed by L-methionine (R)-S-oxide reductase: LK994_05000.
(2R)-3-Sulfolactate <=> 3-Sulfopyruvate. (2R)-3-Sulfolactate + NAD+ <=> 3-Sulfopyruvate + NADH + H+ (R07136, EC 1.1.1.37). Catalysed by malate dehydrogenase: mdh (LK994_09995).

The pathway described above: Cysteine and methionine metabolism - Ferruginibacter lapsinanis
KEGG pathway flp00270
Class: Metabolism > Amino acid metabolism

Modules complete in this genome
Cysteine biosynthesis, serine => cysteine (M00021)
Methionine degradation (M00035)
